MapMan bin: Solute transport > carrier-mediated transport > solute transporter (MTCC)
Species: Ceratophyllum demersum
Database: MapMan bin assignment (PLAZA 5.0)
Identifier: 24.2.13
Parent bin: Solute transport > carrier-mediated transport

Genes assigned to this bin (88):
CDE01G0422, CDE01G0527, CDE01G0771, CDE02G0550, CDE02G1462, CDE02G2438, CDE02G2486, CDE02G2748, CDE02G3146, CDE02G3478, CDE02G4080, CDE02G4669, CDE03G0203, CDE03G0444, CDE03G0455, CDE03G0468, CDE04G0066, CDE04G0212, CDE04G0445, CDE04G0599, CDE04G0637, CDE04G0705, CDE04G0814, CDE04G0948, CDE04G1154,
CDE04G1485, CDE04G1549, CDE04G1678, CDE04G1870, CDE04G2213, CDE04G2703, CDE04G3169, CDE04G3603, CDE04G3636, CDE05G0145, CDE05G0266, CDE05G0270, CDE05G0440, CDE05G0473, CDE05G0768, CDE05G1016, CDE05G1069, CDE05G1254, CDE05G1705, CDE05G1885, CDE05G1943, CDE05G2308, CDE05G3069, CDE05G3083, CDE05G3147,
CDE05G3264, CDE05G3542, CDE06G0501, CDE06G0628, CDE06G0873, CDE06G0876, CDE06G0909, CDE06G0925, CDE06G1601, CDE06G1818, CDE06G2570, CDE06G2809, CDE07G0596, CDE07G0986, CDE07G1167, CDE07G1529, CDE07G1619, CDE07G1793, CDE08G0407, CDE08G1518, CDE09G0074, CDE09G0455, CDE09G0526, CDE09G1351, CDE10G0472,
CDE10G0515, CDE10G0708, CDE10G1155, CDE10G1369, CDE11G0793, CDE11G0851, CDE11G1222, CDE12G0031, CDE12G0110, CDE12G0249, CDE12G0293, CDE12G0752, CDE12G0872
